Folate biosynthesis - Ectopseudomonas hydrolytica
KEGG pathway phf00790
Organism: Ectopseudomonas hydrolytica (Prokaryotes > Bacteria > other Gammaproteobacteria > Ectopseudomonas)
The steps and any description are KEGG's general ones. This genome's genes are matched to them by orthology.
Only part of this genome's gene assignments is listed here.
Class: Metabolism > Metabolism of cofactors and vitamins

PreQ1 biosynthesis, GTP => 7-Aminomethyl-7-deazaguanine (module M00988, complete in this genome):
(1) GTP => Formamidopyrimidine nucleoside triphosphate. GTP + H2O <=> Formamidopyrimidine nucleoside triphosphate (R00428, EC 3.5.4.16). Catalysed by GTP cyclohydrolase IA: folE (NLY38_09250), folE (NLY38_19205); GTP cyclohydrolase IB: folE2 (NLY38_24990).
(2) Formamidopyrimidine nucleoside triphosphate => 2,5-Diaminopyrimidine nucleoside triphosphate. Formamidopyrimidine nucleoside triphosphate + H2O <=> 2,5-Diaminopyrimidine nucleoside triphosphate + Formate (R05046, EC 3.5.4.16). Catalysed by GTP cyclohydrolase IA: folE; GTP cyclohydrolase IB: folE2.
(3) 2,5-Diaminopyrimidine nucleoside triphosphate <=> 2,5-Diamino-6-(5'-triphosphoryl-3',4'-trihydroxy-2'-oxopentyl)-amino-4-oxopyrimidine (R05048, EC 3.5.4.16). Catalysed by GTP cyclohydrolase IA: folE; GTP cyclohydrolase IB: folE2.
(4) 2,5-Diamino-6-(5'-triphosphoryl-3',4'-trihydroxy-2'-oxopentyl)-amino-4-oxopyrimidine => 7,8-Dihydroneopterin 3'-triphosphate. 7,8-Dihydroneopterin 3'-triphosphate + H2O <=> 2,5-Diamino-6-(5'-triphosphoryl-3',4'-trihydroxy-2'-oxopentyl)-amino-4-oxopyrimidine (R04639, EC 3.5.4.16). Catalysed by GTP cyclohydrolase IA: folE; GTP cyclohydrolase IB: folE2.
(5) 7,8-Dihydroneopterin 3'-triphosphate => 6-Carboxy-5,6,7,8-tetrahydropterin. 7,8-Dihydroneopterin 3'-triphosphate + H2O <=> 6-Carboxy-5,6,7,8-tetrahydropterin + Acetaldehyde + Triphosphate (R09959, EC 4.1.2.50). Catalysed by 6-pyruvoyltetrahydropterin/6-carboxytetrahydropterin synthase: queD (NLY38_14105).
(6) 6-Carboxy-5,6,7,8-tetrahydropterin => 7-Carboxy-7-carbaguanine. 6-Carboxy-5,6,7,8-tetrahydropterin <=> 7-Carboxy-7-carbaguanine + Ammonia (R10002, EC 4.3.99.3). Catalysed by 7-carboxy-7-deazaguanine synthase: queE (NLY38_06440).
(7) 7-Carboxy-7-carbaguanine => 7-Cyano-7-carbaguanine. 2 ATP + Ammonia + 7-Carboxy-7-carbaguanine <=> 2 AMP + 2 Diphosphate + 7-Cyano-7-carbaguanine (R09978, EC 6.3.4.20). Catalysed by 7-cyano-7-deazaguanine synthase: queC (NLY38_06445).
(8) 7-Cyano-7-carbaguanine => 7-Aminomethyl-7-carbaguanine. 7-Aminomethyl-7-carbaguanine + 2 NADP+ <=> 7-Cyano-7-carbaguanine + 2 NADPH + 2 H+ (R07605, EC 1.7.1.13). Catalysed by 7-cyano-7-deazaguanine reductase: queF (NLY38_14865).

Tetrahydrofolate biosynthesis, GTP => THF (module M00126, partly present):
(1) GTP => Formamidopyrimidine nucleoside triphosphate. Reaction R00428 (folE, folE2), as in step 1 of module M00988.
(2) Formamidopyrimidine nucleoside triphosphate => 2,5-Diaminopyrimidine nucleoside triphosphate. Reaction R05046 (folE, folE2), as in step 2 of module M00988.
(3) 2,5-Diaminopyrimidine nucleoside triphosphate => 2,5-Diamino-6-(5'-triphosphoryl-3',4'-trihydroxy-2'-oxopentyl)-amino-4-oxopyrimidine. Reaction R05048 (folE, folE2), as in step 3 of module M00988.
(4) 2,5-Diamino-6-(5'-triphosphoryl-3',4'-trihydroxy-2'-oxopentyl)-amino-4-oxopyrimidine => 7,8-Dihydroneopterin 3'-triphosphate. Reaction R04639 (folE, folE2), as in step 4 of module M00988.
(5) 7,8-Dihydroneopterin 3'-triphosphate => Dihydroneopterin phosphate. Reaction R04638.
(6) Dihydroneopterin phosphate => 7,8-Dihydroneopterin. Reaction R04621.
(7) 7,8-Dihydroneopterin => 6-(Hydroxymethyl)-7,8-dihydropterin. 7,8-Dihydroneopterin <=> Glycolaldehyde + 6-(Hydroxymethyl)-7,8-dihydropterin (R03504, EC 4.1.2.25). Catalysed by 7,8-dihydroneopterin aldolase/epimerase/oxygenase: folB (NLY38_22330).
(8) 6-(Hydroxymethyl)-7,8-dihydropterin => 6-Hydroxymethyl-7,8-dihydropterin diphosphate. ATP + 6-(Hydroxymethyl)-7,8-dihydropterin <=> AMP + 6-Hydroxymethyl-7,8-dihydropterin diphosphate (R03503, EC 2.7.6.3). Catalysed by 2-amino-4-hydroxy-6-hydroxymethyldihydropteridine diphosphokinase: folK (NLY38_20415), folK (NLY38_22325).
(9) From the product of step 7: 6-(Hydroxymethyl)-7,8-dihydropterin => Dihydropteroate. 6-(Hydroxymethyl)-7,8-dihydropterin + 4-Aminobenzoate <=> Dihydropteroate + H2O (R03066, EC 2.5.1.15). Catalysed by dihydropteroate synthase: folP (NLY38_20540).
(10) From the product of step 8: 6-Hydroxymethyl-7,8-dihydropterin diphosphate => Dihydropteroate. 6-Hydroxymethyl-7,8-dihydropterin diphosphate + 4-Aminobenzoate <=> Diphosphate + Dihydropteroate (R03067, EC 2.5.1.15). Catalysed by dihydropteroate synthase: folP.
(11) Dihydropteroate => Dihydrofolate. ATP + Dihydropteroate + L-Glutamate <=> ADP + Orthophosphate + Dihydrofolate (R02237, EC 6.3.2.12, 6.3.2.17). Catalysed by dihydrofolate synthase / folylpolyglutamate synthase: folC (NLY38_09430).
(12) Dihydrofolate <=> Tetrahydrofolate. Tetrahydrofolate + NAD+ <=> Dihydrofolate + NADH + H+ (R00936, EC 1.5.1.3). Catalysed by dihydromonapterin reductase / dihydrofolate reductase: folM (NLY38_19200). Alternatively: Tetrahydrofolate + NADP+ <=> Dihydrofolate + NADPH + H+ (R00939, EC 1.5.1.3). Catalysed by dihydromonapterin reductase / dihydrofolate reductase: folM.

Further reactions:
* GTP => 2,5-Diamino-6-(5-phospho-D-ribosylamino)pyrimidin-4(3H)-one. GTP + 4 H2O <=> Formate + 2,5-Diamino-6-(5-phospho-D-ribosylamino)pyrimidin-4(3H)-one + 2 Orthophosphate (R00425, EC 3.5.4.25). Catalysed by GTP cyclohydrolase II: ribA (NLY38_21660); 3,4-dihydroxy 2-butanone 4-phosphate synthase / GTP cyclohydrolase II: ribBA (NLY38_21695).
* 7,8-Dihydroneopterin 3'-triphosphate => 6-Pyruvoyltetrahydropterin. 7,8-Dihydroneopterin 3'-triphosphate <=> 6-Pyruvoyltetrahydropterin + Triphosphate (R04286, EC 4.2.3.12). Catalysed by 6-pyruvoyltetrahydropterin/6-carboxytetrahydropterin synthase: queD.
* (8S)-3',8-Cyclo-7,8-dihydroguanosine 5'-triphosphate => Precursor Z. (8S)-3',8-Cyclo-7,8-dihydroguanosine 5'-triphosphate + H2O <=> Precursor Z + Diphosphate (R11372, EC 4.6.1.17). Catalysed by cyclic pyranopterin monophosphate synthase: moaC (NLY38_05255).
* Precursor Z => Molybdopterin. Precursor Z + 2 Thiocarboxy-[sulfur-carrier protein] <=> Molybdopterin + 2 Sulfur-carrier protein (R09395, EC 2.8.1.12). Catalysed by molybdopterin synthase catalytic subunit: moaE (NLY38_05265).
* Molybdopterin => Adenylated molybdopterin. ATP + Molybdopterin <=> Diphosphate + Adenylated molybdopterin (R09726, EC 2.7.7.75). Catalysed by molybdopterin adenylyltransferase: moaB (NLY38_16275).
* 7,8-Dihydroneopterin 3'-triphosphate <=> 7,8-Dihydromonapterin 3'-triphosphate (R11082, EC 5.1.99.7). Catalysed by D-erythro-7,8-dihydroneopterin triphosphate epimerase: folX (NLY38_19210).
* 7,8-Dihydroneopterin => 7,8-Dihydroxanthopterin. 7,8-Dihydroneopterin + Oxygen <=> 7,8-Dihydroxanthopterin + Formate + Glycolaldehyde (R11037, EC 1.13.11.81). Catalysed by 7,8-dihydroneopterin aldolase/epimerase/oxygenase: folB.
* 7,8-Dihydroneopterin <=> 7,8-Dihydromonapterin (R11073, EC 5.1.99.8). Catalysed by 7,8-dihydroneopterin aldolase/epimerase/oxygenase: folB.
* 7,8-Dihydromonapterin => 5,6,7,8-Tetrahydromonapterin. 5,6,7,8-Tetrahydromonapterin + NADP+ <=> 7,8-Dihydromonapterin + NADPH + H+ (R11019, EC 1.5.1.50). Catalysed by dihydromonapterin reductase / dihydrofolate reductase: folM.
* Tetrahydrofolate <=> THF-L-glutamate. ATP + Tetrahydrofolate + L-Glutamate <=> ADP + Orthophosphate + THF-L-glutamate (R00942, EC 6.3.2.17). Catalysed by dihydrofolate synthase / folylpolyglutamate synthase: folC.
* Tetrahydrobiopterin => 4a-Hydroxytetrahydrobiopterin. L-Phenylalanine + Tetrahydrobiopterin + Oxygen <=> L-Tyrosine + 4a-Hydroxytetrahydrobiopterin (R07211, EC 1.14.16.1). Catalysed by phenylalanine-4-hydroxylase: phhA (NLY38_07060).
* Molybdoenzyme molybdenum cofactor => Guanylyl molybdenum cofactor. Molybdoenzyme molybdenum cofactor + GTP <=> Guanylyl molybdenum cofactor + Diphosphate (R11581, EC 2.7.7.77). Catalysed by molybdenum cofactor guanylyltransferase: mobA (NLY38_16280).
* Chorismate => 4-Amino-4-deoxychorismate. Chorismate + L-Glutamine <=> 4-Amino-4-deoxychorismate + L-Glutamate (R01716, EC 2.6.1.85). Catalysed by para-aminobenzoate synthetase component I: pabB (NLY38_10295).
* 4-Amino-4-deoxychorismate => 4-Aminobenzoate. 4-Amino-4-deoxychorismate <=> 4-Aminobenzoate + Pyruvate (R05553, EC 4.1.3.38). Catalysed by 4-amino-4-deoxychorismate lyase: pabC (NLY38_16990).
* THF-polyglutamate <=> THF-polyglutamate. ATP + THF-polyglutamate(n) + L-Glutamate <=> ADP + Orthophosphate + THF-polyglutamate(n+1) (R04241, EC 6.3.2.17). Catalysed by dihydrofolate synthase / folylpolyglutamate synthase: folC.

Modules complete in this genome:
* PreQ1 biosynthesis, GTP => 7-Aminomethyl-7-deazaguanine (M00988)
